Organism: Oryza brachyantha
Source: PlantRegMap
Method: promoter motif matches that lie in conserved elements or pass the FunTFBS conservation filter

Targets with a functional binding site (FunTFBS) (255):
EPlOBRG00000000008, EPlOBRG00000000017, EPlOBRG00000000071, EPlOBRG00000000073, EPlOBRG00000000634, EPlOBRG00000001176, EPlOBRG00000001384, EPlOBRG00000001748, EPlOBRG00000001770, EPlOBRG00000001771, EPlOBRG00000002036, EPlOBRG00000002101, OB0128G10020, OB01G10120, OB01G10130, OB01G10340, OB01G10750, OB01G10920, OB01G12050, OB01G12720, OB01G13240, OB01G15990, OB01G19120, OB01G19910, OB01G21740,
OB01G23670, OB01G25280, OB01G25340, OB01G28660, OB01G29950, OB01G30260, OB01G30270, OB01G30580, OB01G31090, OB01G31420, OB01G31900, OB01G31990, OB01G32970, OB01G35460, OB01G37450, OB01G41110, OB01G43790, OB01G46550, OB01G46780, OB01G47490, OB01G48040, OB01G48530, OB01G49160, OB01G49570, OB01G53240,
OB01G54300, OB01G54310, OB01G54800, OB01G54820, OB02G10540, OB02G11530, OB02G14750, OB02G14830, OB02G16890, OB02G17060, OB02G18030, OB02G18510, OB02G22410, OB02G22890, OB02G22900, OB02G27370, OB02G29830, OB02G31710, OB02G35190, OB02G36170, OB02G36850, OB02G36860, OB02G37690, OB02G37940, OB02G39150,
OB02G40490, OB02G42510, OB02G43290, OB02G44290, OB02G44690, OB03G10170, OB03G10650, OB03G12790, OB03G16290, OB03G20040, OB03G20340, OB03G21240, OB03G22770, OB03G23780, OB03G23800, OB03G29940, OB03G31820, OB03G31930, OB03G32410, OB03G32430, OB03G33800, OB03G34100, OB03G35360, OB03G36580, OB03G37760,
OB03G39020, OB03G39740, OB03G40020, OB03G41800, OB03G42470, OB03G48050, OB03G48100, OB03G48510, OB03G48610, OB03G48700, OB04G10020, OB04G11210, OB04G20430, OB04G20440, OB04G24810, OB04G25400, OB04G28770, OB04G31760, OB04G32850, OB04G33570, OB04G35660, OB04G36040, OB04G36980, OB04G37070, OB04G37190,
OB04G37300, OB05G10880, OB05G11970, OB05G12060, OB05G12110, OB05G13190, OB05G13390, OB05G14260, OB05G15380, OB05G16030, OB05G20510, OB05G22410, OB05G23640, OB05G24040, OB05G24330, OB05G28070, OB05G30180, OB05G32710, OB06G11380, OB06G12410, OB06G12930, OB06G13030, OB06G13400, OB06G16100, OB06G16230,
OB06G17180, OB06G18010, OB06G23440, OB06G25460, OB06G29750, OB06G30560, OB06G30570, OB06G31300, OB06G31630, OB06G33330, OB06G33890, OB06G34390, OB06G35140, OB06G35150, OB07G10330, OB07G11290, OB07G13680, OB07G17970, OB07G21590, OB07G22450, OB07G24300, OB07G25470, OB07G32880, OB08G11320, OB08G13640,
OB08G14140, OB08G14910, OB08G15920, OB08G16040, OB08G16280, OB08G17020, OB08G17320, OB08G18850, OB08G19070, OB08G22930, OB08G23120, OB08G23250, OB08G23910, OB08G23920, OB08G24120, OB08G25390, OB08G27020, OB08G27170, OB08G27180, OB08G27330, OB08G28070, OB08G28510, OB08G28840, OB08G29770, OB08G30270,
OB08G30480, OB08G30810, OB09G11040, OB09G11500, OB09G12310, OB09G14820, OB09G15340, OB09G16690, OB09G17120, OB09G17380, OB09G17420, OB09G18810, OB09G21790, OB09G22550, OB09G23190, OB09G23610, OB09G23620, OB09G23820, OB09G24310, OB09G25840, OB09G27220, OB10G13050, OB10G15010, OB10G15370, OB10G15670,
OB10G16940, OB10G17690, OB10G18040, OB10G18190, OB10G18380, OB10G24690, OB10G26400, OB10G26850, OB11G12480, OB11G12690, OB11G14230, OB11G16380, OB11G18100, OB11G18910, OB11G19610, OB11G20370, OB11G23530, OB11G23700, OB11G24970, OB12G10160, OB12G11580, OB12G14430, OB12G21100, OB12G22450, OB12G23580,
OB12G24870, OB12G25170, OB12G25270, OB12G26050, OB12G27050

Targets with a motif in a conserved element (592):
OB10G20780, OB07G28720, OB05G26540, OB06G31230, OB06G17380, OB07G33000, OB04G37100, OB05G10900, OB03G38530, OB12G23430, OB09G23130, OB02G38250, OB01G35520, OB02G44250, OB03G19650, OB04G35140, OB04G35100, OB03G27390, OB01G43690, OB04G25380, OB03G21140, OB01G35100, OB05G11120, OB03G39720, OB10G25820,
OB04G27420, OB03G27230, OB11G10130, EPlOBRG00000001154, OB02G41100, OB01G42230, OB07G27860, OB07G18880, OB04G33130, OB06G20480, OB04G26670, OB05G15660, OB03G31580, OB08G29190, OB12G19870, OB03G15730, OB12G21910, OB09G20040, OB12G20060, OB12G23930, OB11G18370, OB03G43170, OB04G11140, OB05G12840, OB03G11530,
OB12G16740, OB04G31020, OB01G13500, OB01G27280, OB01G53820, OB01G31840, EPlOBRG00000001162, OB02G41560, OB01G49910, OB02G36950, EPlOBRG00000001601, OB09G22260, OB09G17370, OB03G31410, EPlOBRG00000001127, OB02G17230, OB02G12290, OB04G36140, OB03G35470, OB07G11090, OB08G26680, OB07G25340, OB08G24020, OB07G29480, OB04G16450,
OB01G33690, OB12G25490, OB01G39900, OB02G20230, OB04G22900, OB04G18830, OB09G19830, OB02G28680, OB06G20900, OB02G30050, OB03G33900, OB06G25310, OB03G12120, OB01G52970, EPlOBRG00000000369, OB01G50770, OB06G16110, OB04G31480, OB01G34070, OB02G41360, OB08G23490, OB08G28370, OB01G47710, OB06G19760, OB05G10510,
OB08G19140, OB09G24440, OB11G25590, OB02G43190, OB06G26080, OB01G34650, OB03G20810, OB11G26510, OB01G35220, OB06G12210, OB10G26500, OB03G48330, OB05G33290, OB08G23980, OB08G17030, OB12G23080, OB06G24210, OB02G39450, OB08G23900, OB03G41260, OB01G51550, OB02G19030, OB02G38450, OB02G37440, OB10G17260,
OB07G26420, EPlOBRG00000001093, OB03G14600, OB01G22470, OB04G32120, OB05G29980, OB03G34560, OB01G46370, OB01G24360, OB08G24710, OB09G14850, OB02G36470, OB05G29920, OB05G15790, OB10G16230, OB03G33390, OB08G18870, OB0047G10090, OB12G15540, EPlOBRG00000001153, OB11G14580, EPlOBRG00000002044, OB04G21820, OB06G35870, OB07G12170,
OB04G34130, OB03G43700, OB08G13710, OB10G10670, OB03G39750, OB01G48170, OB06G13020, OB02G35850, OB12G13290, OB08G30870, OB08G27490, OB06G15540, OB06G24690, OB09G25590, OB03G39500, OB03G31360, OB02G23440, OB04G19340, OB05G12630, OB01G42220, OB01G19380, OB05G35480, OB02G44360, OB08G11290, OB02G36190,
OB02G14650, OB02G37100, EPlOBRG00000000058, OB04G30500, OB04G26600, OB09G23000, EPlOBRG00000000421, OB10G26340, OB10G26520, OB04G35230, OB06G23140, OB01G47120, OB01G19430, EPlOBRG00000001130, OB12G16160, OB03G17280, OB03G45360, OB03G41500, OB04G36330, EPlOBRG00000000078, OB02G35110, OB03G27510, OB07G13720, OB01G35670, OB01G18640,
OB03G19630, OB09G12320, OB12G21430, OB02G43490, EPlOBRG00000000884, OB04G24100, OB06G26670, OB12G24680, OB01G20070, OB03G18870, OB04G28210, OB07G17750, OB06G31060, OB01G21880, OB02G16070, OB05G26160, OB09G10320, OB01G12080, OB07G32300, OB01G12780, OB05G10460, OB05G18020, OB03G42810, OB01G42460, OB09G12360,
OB05G18160, OB07G28560, OB01G50130, OB03G41020, OB01G50590, OB04G26810, OB04G18010, OB02G12360, OB03G41570, OB06G18080, OB08G11070, OB09G23170, OB03G14010, OB03G20300, OB03G20600, OB09G17160, OB02G38210, OB02G40080, OB06G28740, OB08G20570, OB06G20890, OB01G39800, OB04G20560, OB01G13580, OB05G33280,
OB02G45090, OB03G33450, OB01G50550, OB02G27780, EPlOBRG00000001599, OB05G30400, OB06G23860, OB09G20300, OB02G15400, OB03G22320, OB09G26100, OB01G12150, OB12G13660, EPlOBRG00000001398, OB03G48670, OB07G11390, OB02G36380, OB05G34370, OB01G32940, OB12G25830, OB03G20960, OB03G36740, OB05G20310, OB02G13810, OB01G23830,
OB02G13170, OB01G42700, OB03G10100, OB01G31060, OB03G21550, OB04G37640, OB01G49670, OB05G11770, OB07G21000, OB06G14890, OB06G19510, OB01G10690, OB01G11220, OB09G20350, OB03G40160, OB02G39280, OB06G26920, OB06G26190, OB03G22400, OB09G14260, EPlOBRG00000001171, OB02G15530, OB06G35340, OB08G14720, OB01G12850,
OB06G19150, OB02G39410, OB03G29310, OB02G20150, OB03G40230, OB03G43180, OB10G24340, OB06G14180, OB03G35570, OB01G46950, OB10G26470, OB05G29770, OB04G30440, OB10G25970, OB01G44890, OB01G19140, OB06G18970, EPlOBRG00000000096, EPlOBRG00000000011, OB06G28370, OB09G10280, OB03G33250, OB08G21880, OB07G11230, OB12G18930,
OB03G15450, OB06G14760, OB03G39670, OB03G13980, EPlOBRG00000001150, OB09G26080, OB11G23810, OB03G24380, OB07G11280, OB07G15370, OB01G46480, OB03G39040, OB05G14140, EPlOBRG00000001745, OB02G29890, OB07G25120, OB12G10410, OB10G26200, OB07G28230, OB11G24640, OB02G33900, OB04G22910, OB07G11240, OB09G23300, OB04G31990,
OB04G13670, OB06G17820, OB03G25660, OB05G24320, OB03G18880, OB01G37930, OB03G43580, OB06G32090, OB03G45660, OB02G36930, OB03G15950, OB04G17710, OB02G19780, OB01G30280, OB07G15720, OB07G10630, OB03G25570, OB04G32930, OB01G47940, EPlOBRG00000001436, OB09G15760, OB01G40750, OB02G34160, OB05G33410, OB01G43650,
OB06G25710, OB07G15230, OB01G15780, OB01G52980, OB10G22910, OB08G27700, OB09G21230, OB02G36720, OB05G30710, OB06G35180, OB01G16090, OB09G18370, EPlOBRG00000001175, OB05G11760, OB03G33760, OB08G11150, OB03G35630, OB01G36680, OB03G35830, EPlOBRG00000001149, OB01G46120, OB05G30050, OB06G22670, OB08G25280, OB07G14580,
OB09G21240, OB04G28530, OB03G27130, OB03G42160, OB08G23170, OB02G37380, OB10G18560, OB04G33580, OB02G15980, OB06G11970, OB02G27790, OB06G23400, OB04G20760, OB02G34130, OB03G22440, OB06G10300, OB03G17290, OB02G42310, OB08G15120, OB06G34830, OB06G26630, OB09G19780, OB05G10620, OB01G50980, OB05G28480,
OB02G36410, OB01G37410, OB08G24670, OB04G22590, EPlOBRG00000000087, OB03G46090, OB01G44670, OB07G23830, OB08G24460, OB11G26500, OB11G11290, OB08G26160, OB09G17990, OB06G20120, OB05G19540, OB04G21610, OB02G32190, OB05G35300, OB04G28930, OB01G34630, OB02G29900, OB11G10420, OB02G38240, OB07G24550, OB07G25650,
OB01G26820, OB10G24790, OB05G13560, OB09G18720, OB02G22460, OB08G30540, OB06G29700, OB02G15170, OB10G21030, OB05G32390, OB05G33320, OB08G22740, OB09G19340, OB05G25480, OB08G19880, OB01G48550, OB05G22330, OB04G17930, OB06G11450, OB01G13100, OB03G19180, OB03G40180, OB04G27770, OB12G17310, EPlOBRG00000001753,
OB01G50990, OB01G32140, OB02G43200, OB02G37010, OB04G33120, OB09G22540, OB03G11680, OB01G33970, EPlOBRG00000000713, OB09G15770, OB10G18980, OB02G26030, OB02G36640, OB08G23970, OB01G41660, OB08G22830, OB05G23290, OB07G28480, OB08G14010, OB07G14590, OB01G44910, EPlOBRG00000002112, OB02G35380, OB07G15530, OB01G37070,
OB02G14670, OB10G22190, OB07G19270, OB02G36100, OB08G23110, OB06G35160, OB01G31560, OB01G15790, OB03G10620, OB02G39430, OB08G18080, OB03G16740, OB04G28750, OB04G25710, OB05G18540, OB01G39640, OB03G38750, OB08G25800, OB02G33960, OB03G19520, OB10G26720, OB09G14840, OB05G33550, OB05G33070, OB01G37430,
OB03G42360, OB07G19460, OB02G33470, OB03G24360, EPlOBRG00000001134, OB02G34070, OB02G45150, OB03G29550, OB02G16090, OB08G28670, OB03G29910, OB07G27340, OB01G32570, OB12G25130, OB01G22390, OB11G12600, OB02G39110, EPlOBRG00000001568, OB03G30690, OB11G26780, OB01G50120, OB01G13590, OB02G44740, EPlOBRG00000000064, OB06G32880,
OB01G54550, OB03G33610, OB07G21070, EPlOBRG00000000094, OB04G17770, OB01G18980, OB06G32530, OB03G25690, OB03G33090, OB09G20190, OB10G25960, OB01G41360, EPlOBRG00000001755, EPlOBRG00000001543, EPlOBRG00000001136, OB05G30840, OB12G23920, OB05G11000, OB01G34880, OB11G25200, OB03G40370, OB10G18270, OB03G27150, OB10G12350, OB12G25790,
EPlOBRG00000001128, OB05G11940, OB01G25780, OB12G19830, EPlOBRG00000001132, OB08G11060, OB05G32890, OB04G32440, OB06G32580, OB06G24970, OB05G22400, OB12G13190, OB02G16680, OB04G34990, OB08G24850, OB09G22230, OB02G17250

Regulon: OB06G11850 targets
